NADH dehydrogenase in Eubacterium minutum ATCC 700079

Genome GCA_003433295.1 (Clostridia); 3 of 15 orthologous groups present.

- NuoI, Formate hydrogenlyase subunit 6/NADH:ubiquinone oxidoreductase 23 kD subunit (chain I) (COG1143; EC 7.1.1.2): AXF21_01155 (ASS40670.1, 582 aa), AXF21_03245 (ASS41857.1, 1172 aa), AXF21_03425 (ASS41859.1, 252 aa), AXF21_04030 (ASS41142.1, 56 aa)
- NuoF, NADH:ubiquinone oxidoreductase, NADH-binding 51 kD subunit (chain F) (COG1894; EC 7.1.1.2): AXF21_01155 (ASS40670.1, 582 aa)
- NuoE, NADH:ubiquinone oxidoreductase 24 kD subunit (chain E) (COG1905; EC 7.1.1.2): AXF21_01150 (ASS40669.1, 170 aa)
Not found in this genome: NuoB (COG0377), NuoD (COG0649), NuoK (COG0713), NuoA (COG0838), NuoJ (COG0839), NuoC (COG0852), NuoH (COG1005), NuoN (COG1007), NuoM (COG1008), NuoL (COG1009), NuoG (COG1034), NDUFA12 (COG3761)
